Organism: Sulfitobacter noctilucicola. Proteins placed by automatic annotation (unreviewed entries).

Member. Genes: GGR93_002144 (A0A7W6M8E6)
  apo-[aryl-carrier protein] + CoA = holo-[aryl-carrier protein] + adenosine 3',5'-bisphosphate + H(+) [RHEA:48404]
  apo-[peptidyl-carrier protein] + CoA = holo-[peptidyl-carrier protein] + adenosine 3',5'-bisphosphate + H(+) [RHEA:46228]

Pathway: enterobactin biosynthesis (siderophore biosynthesis) in Sulfitobacter noctilucicola.
